# alpha-Linolenic acid metabolism - Pelagerythrobacter marinus
KEGG pathway pmas00592
Organism: Pelagerythrobacter marinus (Prokaryotes > Bacteria > Alphaproteobacteria > Pelagerythrobacter)
Genes are placed on KEGG's reference pathway by orthology. The organism may not use every step.
Only part of this genome's gene assignments is listed here.
Class: Metabolism > Lipid metabolism

[Reactions]
* 3-Oxo-OPC8-CoA => OPC6-CoA. OPC6-CoA + Acetyl-CoA <=> CoA + 3-Oxo-OPC8-CoA (R07891, EC 2.3.1.16). Catalysed by acetyl-CoA acyltransferase: NCF86_01950, NCF86_10105, NCF86_14770.
* 3-Oxo-OPC6-CoA => OPC4-CoA. OPC4-CoA + Acetyl-CoA <=> CoA + 3-Oxo-OPC6-CoA (R07895, EC 2.3.1.16). Catalysed by acetyl-CoA acyltransferase: NCF86_01950, NCF86_10105, NCF86_14770.
* 3-Oxo-OPC4-CoA => (+)-7-Isojasmonic acid CoA. (+)-7-Isojasmonic acid CoA + Acetyl-CoA <=> CoA + 3-Oxo-OPC4-CoA (R07899, EC 2.3.1.16). Catalysed by acetyl-CoA acyltransferase: NCF86_01950, NCF86_10105, NCF86_14770.
